D-Glutamine and D-glutamate metabolism in unclassified Clostridiales 5 (metagenomic species pangenome msp_1029)
Subsystem of Gut microbiome atlas model msp_1029, a genome-scale metabolic model of unclassified Clostridiales 5 (metagenomic species pangenome msp_1029). It holds 4 reactions.
The model file names no subsystems; reactions are grouped by the subsystem or pathway that their identifiers have in BiGG, VMH, KEGG or MetaCyc, so a group may be only a fragment of its pathway.

1. L-Glutamate racemase, EC 5.1.1.3
   L-Glutamate <=> D-Glutamate  (cytosol)

2. UDP-N-acetylmuramoyl-L-alanine:D-glutamate ligase(ADP-forming), EC 6.3.2.9
   ATP + D-Glutamate + UDP-N-acetylmuramoyl-L-alanine => ADP + Phosphate + H+ + UDP-N-acetylmuramoyl-L-alanyl-D-glutamate  (cytosol)

3. D-Glutamine amidohydrolase, EC 3.5.1.2, 3.5.1.35, 3.5.1.38
   H2O + D-Glutamine => NH3 + D-Glutamate  (cytosol)

4. UDP-N-acetylmuramate:L-alanine ligase (ADP-forming), EC 6.3.2.8
   ATP + L-Alanine + UDP-MurNAc => ADP + Phosphate + H+ + UDP-N-acetylmuramoyl-L-alanine  (cytosol)